Organism: Amborella trichopoda
Source: MapMan bin assignment (PLAZA 5.0)

Genes assigned to this bin (1):
- ATR0605G126

MapMan bin: Cytoskeleton organisation > microtubular network > microtubule Tubulin heterodimer formation > Augmin gamma-Tubulin Ring Complex recruiting complex > component AUG5
Identifier: 20.1.2.2.5
Parent bin: Cytoskeleton organisation > microtubular network > microtubule Tubulin heterodimer formation > Augmin gamma-Tubulin Ring Complex recruiting complex
